AGORA2 Methanosphaera stadtmanae DSM 3091: Methane metabolism
Organism: Methanosphaera stadtmanae DSM 3091
12 reactions and 29 genes.
Reactions are grouped by the subsystem they have in other AGORA2 strains.

reaction | equation | compartment | EC | gene rule | PMID
D-arabino-3-Hexulose 6-phosphate formaldehyde-lyase | formaldehyde + D-ribulose 5-phosphate(2-) <-> D-arabino-6-Phospho-hex-3-ulose | cytoplasm | 4.1.2.43 | g.948.peg.766 | -
6-phospho-3-hexuloisomerase | D-arabino-6-Phospho-hex-3-ulose <-> D-Fructose 6-phosphate | cytoplasm | 5.3.1.27 | g.948.peg.374 | -
aldehyde dehydrogenase (formaldehyde, NAD) | formaldehyde + Water + Nicotinamide adenine dinucleotide -> Formate + 2 proton + Nicotinamide adenine dinucleotide - reduced | cytoplasm | 1.2.1.46 | - | -
Coenzyme B:coenzyme M:methanophenazine oxidoreductase | CoM-S-S-CoB + Dihydromethanophenazine <-> Coenzyme B + Coenzyme M + Methanophenazine | cytoplasm | 1.8.98.1 | g.948.peg.1243 or g.948.peg.284 or g.948.peg.1512 or g.948.peg.1025 or g.948.peg.720 or g.948.peg.831 | -
N5-methyltetrahydromethanopterin:coenzyme M methyltransferase | Coenzyme M + 5-Methyl-5,6,7,8-tetrahydromethanopterin <-> 5,6,7,8-tetrahydromethanopterin + Methyl Coenzyme M | cytoplasm | 2.1.1.86 | g.948.peg.834 or g.948.peg.263 or g.948.peg.552 or g.948.peg.70 or g.948.peg.456 or g.948.peg.896 or g.948.peg.726 or g.948.peg.390 | -
5-formyltransferase | Formylmethanofuran + 5,6,7,8-tetrahydromethanopterin + proton <-> N(5)-formyl-5,6,7,8-tetrahydromethanopterin + Methanofuran | cytoplasm | 2.3.1.101 | g.948.peg.1489 or g.948.peg.611 | -
5,10-Methenyltetrahydromethanopterin 10-hydrolase (decyclizing) | Water + 5,10-Methenyl-5,6,7,8-tetrahydromethanopterin <-> N(5)-formyl-5,6,7,8-tetrahydromethanopterin + proton | cytoplasm | 3.5.4.27 | g.948.peg.408 | -
Formylmethanofuran:(NAD) oxidoreductase | Formylmethanofuran + Water + Nicotinamide adenine dinucleotide <-> Carbon dioxide + Methanofuran + Nicotinamide adenine dinucleotide - reduced | cytoplasm | 1.2.99.5 | (unknown gene and g.948.peg.584) or unknown genes and g.948.peg.640) or (unknown gene and g.948.peg.797 and g.948.peg.494 and unknown gene) | -
(2R)-O-phospho-3-sulfolactate sulfo-lyase | (2R)-O-phospho-3-sulfolactic acid <-> proton + Phosphoenolpyruvate + Sulfite | cytoplasm | 4.4.1.19 | g.948.peg.360 | -
Coenzyme F420 hydrogenase | Coenzyme F420 [cytoplasm] + Hydrogen [cytoplasm] + 2 proton [cytoplasm] -> Reduced coenzyme F420 [cytoplasm] + 2 proton [extracellular] | several | 1.12.98.1 | g.948.peg.347 or g.948.peg.995 or g.948.peg.413 | -
5,10-Methylenetetrahydromethanopterin:coenzyme-F420 oxidoreductase | Coenzyme F420 + proton + 5,10-Methylenetetrahydromethanopterin <-> Reduced coenzyme F420 + 5,10-Methenyl-5,6,7,8-tetrahydromethanopterin | cytoplasm | 1.5.98.1 | g.948.peg.717 | -
5,10-Methylenetetrahydromethanopterin:coenzyme-F420 oxidoreductase | Reduced coenzyme F420 + 5,10-Methylenetetrahydromethanopterin <-> Coenzyme F420 + 5-Methyl-5,6,7,8-tetrahydromethanopterin | cytoplasm | 1.5.98.2 | g.948.peg.617 | -

Genes: g.948.peg.1489, g.948.peg.611, g.948.peg.374, g.948.peg.766, g.948.peg.1243, g.948.peg.284, g.948.peg.1512, g.948.peg.1025, g.948.peg.720, g.948.peg.831, g.948.peg.347, g.948.peg.995, g.948.peg.413, g.948.peg.584, g.948.peg.640, g.948.peg.797, g.948.peg.494, g.948.peg.717, g.948.peg.617, g.948.peg.834, g.948.peg.263, g.948.peg.552, g.948.peg.70, g.948.peg.456, g.948.peg.896, g.948.peg.726, g.948.peg.390, g.948.peg.408, g.948.peg.360